A KEGG organism pathway
Organism: Acinetobacter shaoyimingii (Prokaryotes > Bacteria > other Gammaproteobacteria > Acinetobacter)
Genes are placed on KEGG's reference pathway by orthology. The organism may not use every step.

[Interactions and regulation (reference wiring, genes placed by orthology)]
  G8E00_08505 [iscS] activates G8E00_08870 [TST]/G8E00_15640 [TST].
  G8E00_08505 [iscS] activates tusA/G8E00_10210 [tusA].
  tusA/G8E00_10210 [tusA] activates tusD.
  tusD activates G8E00_08325 [tusE].
  G8E00_08325 [tusE] activates mnmA by binding.
  G8E00_08505 [iscS] activates G8E00_09775 [moeB].

[Genes]
  G8E00_08505: IscS subfamily cysteine desulfurase [K04487; EC 2.8.1.7]
  G8E00_08870: sulfurtransferase [K01011; EC 2.8.1.1, 2.8.1.2]
  G8E00_15640: sulfurtransferase [K01011; EC 2.8.1.1, 2.8.1.2]
  tusA (G8E00_01805): sulfurtransferase TusA [K04085; EC 2.8.1.-]
  G8E00_10210: sulfurtransferase TusA family protein [K04085; EC 2.8.1.-]
  tusD (G8E00_08310): sulfurtransferase complex subunit TusD [K07235; EC 2.8.1.-]
  G8E00_08325: TusE/DsrC/DsvC family sulfur relay protein [K11179; EC 2.8.1.-]
  mnmA (G8E00_10595): tRNA 2-thiouridine(34) synthase MnmA [K00566; EC 2.8.1.13]
  G8E00_06655: molybdenum cofactor biosynthesis protein MoaE [K03635; EC 2.8.1.12]
  moaA (G8E00_06645): GTP 3',8-cyclase MoaA [K03639; EC 4.1.99.22]
  G8E00_09775: HesA/MoeB/ThiF family protein [K21029; EC 2.7.7.80]
  G8E00_06660: bifunctional molybdenum cofactor biosynthesis protein MoaC/MoaB [K03637; EC 4.6.1.17]

Name of this pathway: Sulfur relay system - Acinetobacter shaoyimingii
KEGG pathway asha04122
Class: Genetic Information Processing > Folding, sorting and degradation
